Virion - Ebolavirus, Lyssavirus and Morbillivirus - Phascolarctos cinereus (koala)
KEGG pathway pcw03265
Organism: Phascolarctos cinereus (koala) (Eukaryotes > Animals > Mammals > other Metatheria)
Derived from the reference map by orthology, which does not show that the pathway is active here.
Class: Genetic Information Processing > Information processing in viruses

[Genes]
- NGFR (110215860): tumor necrosis factor receptor superfamily member 16 [K02583]
- 110216984: death domain-containing membrane protein NRADD-like [K02583]
- 110203604: complement decay-accelerating factor-like [K04007]
- 110203608: membrane cofactor protein-like isoform X1 [K04007]
- 110222718: membrane cofactor protein-like [K04007]
- CHRNA1 (110211495): nicotinic acetylcholine receptor alpha-1 [K04803]
- NCAM1 (110210670): LOW QUALITY PROTEIN: neural cell adhesion molecule 1 [K06491]
- NCAM2 (110214922): neural cell adhesion molecule 2 [K06491]
- CD209 (110202118): CD209 antigen-like protein B isoform X1 [K06563]
- NECTIN4 (110197989): poliovirus receptor-related 4 [K06593]
- ASGR1 (110194473): LOW QUALITY PROTEIN: asialoglycoprotein receptor 1 [K10063]
- NPC1 (110195812): Niemann-Pick C1 protein isoform X1 [K12385]
- 110209906: low affinity immunoglobulin gamma Fc region receptor II-like [K12560]
